Organism: Glycine soja
Source: PlantRegMap
Method: promoter motif matches that lie in conserved elements or pass the FunTFBS conservation filter

Targets with a functional binding site (FunTFBS) (17):
glysoja_000076 glysoja_005337 glysoja_007052 glysoja_009234 glysoja_013438 glysoja_014383 glysoja_016171 glysoja_016951 glysoja_019878 glysoja_023025 glysoja_026215 glysoja_027690 glysoja_027885 glysoja_031736 glysoja_032857 glysoja_036930 glysoja_038805

Targets with a motif in a conserved element (127):
glysoja_000046, glysoja_000461, glysoja_001294, glysoja_002101, glysoja_002170, glysoja_002879, glysoja_002913, glysoja_003339, glysoja_003570, glysoja_003590, glysoja_003594, glysoja_003808, glysoja_005954, glysoja_006790, glysoja_006880, glysoja_007160, glysoja_007529, glysoja_007902, glysoja_008282, glysoja_009292, glysoja_009597, glysoja_010776, glysoja_011189, glysoja_011480, glysoja_011552,
glysoja_011708, glysoja_011820, glysoja_012128, glysoja_012221, glysoja_012305, glysoja_013597, glysoja_014564, glysoja_014565, glysoja_014668, glysoja_014778, glysoja_014804, glysoja_014805, glysoja_014851, glysoja_015500, glysoja_015785, glysoja_016027, glysoja_016070, glysoja_016113, glysoja_016179, glysoja_016334, glysoja_016337, glysoja_016950, glysoja_017181, glysoja_017475, glysoja_017639,
glysoja_018579, glysoja_018775, glysoja_018892, glysoja_019061, glysoja_019147, glysoja_019151, glysoja_019587, glysoja_020265, glysoja_020346, glysoja_021001, glysoja_021131, glysoja_021510, glysoja_021667, glysoja_022424, glysoja_022452, glysoja_022497, glysoja_022707, glysoja_022950, glysoja_023512, glysoja_024029, glysoja_024364, glysoja_024480, glysoja_025007, glysoja_025058, glysoja_025279,
glysoja_025311, glysoja_026465, glysoja_026734, glysoja_028020, glysoja_028103, glysoja_028629, glysoja_028889, glysoja_029720, glysoja_030505, glysoja_030536, glysoja_031033, glysoja_031190, glysoja_031563, glysoja_031682, glysoja_032027, glysoja_032186, glysoja_033299, glysoja_034202, glysoja_034326, glysoja_035420, glysoja_035748, glysoja_036224, glysoja_036557, glysoja_037070, glysoja_037077,
glysoja_037125, glysoja_037599, glysoja_038004, glysoja_038278, glysoja_039477, glysoja_039479, glysoja_039538, glysoja_039669, glysoja_040065, glysoja_040338, glysoja_041634, glysoja_042120, glysoja_042666, glysoja_042711, glysoja_043030, glysoja_043573, glysoja_043788, glysoja_044363, glysoja_045948, glysoja_046458, glysoja_047069, glysoja_047383, glysoja_047466, glysoja_048597, glysoja_049488,
glysoja_049962, glysoja_050153

Regulon: glysoja_000573 targets
